adenosine ribonucleotides de novo biosynthesis

Organism: Brassica rapa FPsc
Source: Brapa_fpscCyc enzyme list, placed on PMN pathways by enzyme name (computationally predicted pathway/genome database)

Identifier: PWY-7219
Pathway class: Purine Riboucleotide De Novo Biosynthesis
Part of: superpathway of purine nucleotides de novo biosynthesis I; superpathway of adenosine nucleotides de novo biosynthesis I
Linked pathways: IMP -> Inosine-5'-phosphate Biosynthesis; L-aspartate -> L-aspartate biosynthesis; ADP -> ATP biosynthesis -> adenosine deoxyribonucleotides de novo biosynthesis I
Evidence in the reference record: experimental

Summary (from the reference record of this pathway):
The first purine nucleotide that is synthesized de novo is IMP (IMP). IMP is converted to adenylo-succinate by the enzyme adenylosuccinate synthetase, and the later is converted to the first adenosine nucleotide, AMP (AMP), by the action of adenylosuccinate lyase. AMP is phosphorylated to ADP and subsequently to ATP. The first reaction is catalyzed by adenylate kinase. Reactions that convert ADP to ATP are numerous and found in multiple pathways, including fueling pathways such as anaerobic respiration, TCA-cycle based aerobic respiration, fermentation, and glycolysis. However, a major source for this conversion is the ATP synthase complex, which is membrane bound and utilizes the proton gradient across membranes to phosphorylate ADP. This is the reaction depicted in this pathway. ADP can also be converted to the deoxy form. In bacterial systems genetic studies indicate that the majority of de novo purine biosynthetic genes are unlinked but may act as a single unit of regulation controlled by the `purR' repressor protein [PMID 2404765].

Reaction steps:
1. L-aspartate + IMP + GTP => adenylosuccinate + phosphate + GDP + 2 H+ (EC 6.3.4.4; ADENYLOSUCCINATE-SYNTHASE-RXN)
   enzyme: adenylosuccinate synthetase, encoded by Brara.I03980, Brara.D00277, Brara.G01746
2. adenylosuccinate => AMP + fumarate (EC 4.3.2.2; AMPSYN-RXN)
   enzyme: adenylosuccinate lyase, encoded by Brara.H00954, Brara.K00443, Brara.A00944
3. ATP + AMP <=> 2 ADP (EC 2.7.4.3; ADENYL-KIN-RXN)
   enzyme: adenylate kinase, encoded by Brara.I00360, Brara.F03049, Brara.D02262, Brara.F02227, Brara.C02924, Brara.C01870, Brara.H00664, Brara.C02542, Brara.E00639, Brara.C01043, Brara.J01396, Brara.I00738

Genes (18): Brara.I03980, Brara.D00277, Brara.G01746, Brara.H00954, Brara.K00443, Brara.A00944, Brara.I00360, Brara.F03049, Brara.D02262, Brara.F02227, Brara.C02924, Brara.C01870, Brara.H00664, Brara.C02542, Brara.E00639, Brara.C01043, Brara.J01396, Brara.I00738
